# External stimuli response > salinity > SOS (Salt Overly Sensitive) signalling pathway > regulatory factor (SOS5)

Organism: Glycine max
Source: MapMan bin assignment (PLAZA 5.0)

Genes assigned to this bin (2):
- LOC100788356 (fasciclin-like arabinogalactan protein 4)
- LOC100796132 (fasciclin-like arabinogalactan protein 4)

Identifier: 26.6.1.4
Parent bin: External stimuli response > salinity > SOS (Salt Overly Sensitive) signalling pathway
